L-valine biosynthesis in Oceanibaculum indicum P24

Class: Amino-acid biosynthesis. Proteins placed by automatic annotation (unreviewed entries).

Sub-pathway: L-valine from pyruvate
Step 1 of 4: acetolactate synthase (EC 2.2.1.6). Genes: P24_12567 (K2JFA5), P24_12562 (K2JGW3)
  2 pyruvate + H(+) = (2S)-2-acetolactate + CO2 [RHEA:25249]
Step 2 of 4: ketol-acid reductoisomerase (NADP(+)) (EC 1.1.1.86); ketol-acid reductoisomerase [NAD(P)(+)] (EC 1.1.1.383). Genes: ilvC (P24_12572, K2JTT5)
  (2R)-2,3-dihydroxy-3-methylbutanoate + NADP(+) = (2S)-2-acetolactate + NADPH + H(+) [RHEA:22068]
  (2R,3R)-2,3-dihydroxy-3-methylpentanoate + NADP(+) = (S)-2-ethyl-2-hydroxy-3-oxobutanoate + NADPH + H(+) [RHEA:13493]
Step 3 of 4: dihydroxy-acid dehydratase (EC 4.2.1.9). Genes: ilvD (P24_10415, K2JJ34)
  (2R)-2,3-dihydroxy-3-methylbutanoate = 3-methyl-2-oxobutanoate + H2O [RHEA:24809]
  (2R,3R)-2,3-dihydroxy-3-methylpentanoate = (S)-3-methyl-2-oxopentanoate + H2O [RHEA:27694]
Step 4 of 4: branched-chain-amino-acid transaminase (EC 2.6.1.42). Genes: ilvE (P24_17027, K2J181)
  L-valine + 2-oxoglutarate = 3-methyl-2-oxobutanoate + L-glutamate [RHEA:24813]
  L-isoleucine + 2-oxoglutarate = (S)-3-methyl-2-oxopentanoate + L-glutamate [RHEA:24801]
  L-leucine + 2-oxoglutarate = 4-methyl-2-oxopentanoate + L-glutamate [RHEA:18321]
